A KEGG organism pathway
Organism: Streptomyces lincolnensis (Prokaryotes > Bacteria > Actinomycetota > Streptomyces)
Derived from the reference map by orthology, which does not show that the pathway is active here.

[Genes]
- SLINC_1701: preprotein translocase subunit SecD [K03072]
- SLINC_6703: bifunctional preprotein translocase subunit SecD/SecF [K12257]
- SLINC_1700: preprotein translocase subunit SecF [K03074]
- SLINC_5016: preprotein translocase subunit SecE [K03073]
- SLINC_2239: protein-export membrane protein secG [K03075]
- SLINC_5061: preprotein translocase subunit SecY [K03076]
- SLINC_1702: secreted protein [K03210]
- SLINC_3270: hypothetical protein [K03217]
- SLINC_4270: putative inner membrane protein translocase component YidC [K03217]
- SLINC_3408: preprotein translocase subunit secA [K03070; EC 7.4.2.8]
- SLINC_6025: prokaryotic docking protein [K03110]
- SLINC_6031: signal recognition particle [K03106; EC 3.6.5.4]
- SLINC_1850: twin arginin translocation complex component [K03116]
- SLINC_6532: hypothetical protein [K03116]
- SLINC_8044: hypothetical protein [K03116]
- SLINC_5532: sec-independent translocase [K03117]
- SLINC_1849: integral membrane protein [K03118]

This pathway is Bacterial secretion system - Streptomyces lincolnensis.
KEGG pathway sls03070
Class: Environmental Information Processing > Membrane transport
